A KEGG organism pathway
Organism: Pseudonaja textilis (eastern brown snake) (Eukaryotes > Animals > Reptiles > Squamata)
Derived from the reference map by orthology, which does not show that the pathway is active here.

## Genes
  EEF1A1 (113432895): elongation factor 1-alpha 1 [K03231]
  EEF1A2 (113434292): elongation factor 1-alpha 2 [K03231]
  SENP2 (113436769): sentrin-specific protease 2 (axin associating molecule) [K03345; EC 3.4.22.68]
  NMD3 (113439794): 60S ribosomal export protein NMD3 [K07562]
  RAN (113446519): GTP-binding nuclear protein Ran [K07936]
  TPR (113438051): nucleoprotein TPR [K09291]
  UBE2I (113438608): ubiquitin-conjugating enzyme E2 I [K10577]
  SUMO1 (113433942): small ubiquitin-related modifier [K12160]
  113436778: small ubiquitin-related modifier [K12160]
  SUMO2 (113437131): small ubiquitin-related modifier [K12160]
  RGPD4 (113440756): E3 SUMO-protein ligase RanBP2 [K12172; EC 2.3.2.-]
  DDX39B (113449083): ATP-dependent RNA helicase UAP56/SUB2 [K12812; EC 5.6.2.7]
  ACIN1 (113448753): apoptotic chromatin condensation inducer in the nucleus [K12875]
  113450251: apoptotic chromatin condensation inducer in the nucleus [K12875]
  RBM8A (113450582): RNA-binding protein 8A [K12876]
  MAGOH (113440613): protein mago nashi [K12877]
  THOC1 (113435489): THO complex subunit 1 [K12878]
  THOC2 (113437782): THO complex subunit 2 [K12879]
  THOC3 (113433858): THO complex subunit 3 [K12880]
  ALYREF (113437068): THO complex subunit 4 [K12881]
  NCBP2 (113446835): nuclear cap-binding protein subunit 2 [K12883]
  EIF4A3 (113433397): ATP-dependent RNA helicase [K13025; EC 5.6.2.7]
  PNN (113443295): pinin [K13114]
  SRRM1 (113437544): serine/arginine repetitive matrix protein 1 [K13171]
  THOC5 (113450875): THO complex subunit 5 [K13174]
  THOC6 (113443685): THO complex subunit 6 [K13175]
  THOC7 (113450631): THO complex subunit 7 [K13176]
  SEC13 (113451429): protein transport protein SEC13 [K14004]
  NXF1 (113446627): nuclear RNA export factor [K14284]
  NXT2 (113437884): NTF2-related export protein 1/2 [K14285]
  XPOT (113435994): exportin-T isoform X1 [K14288]
  XPO5 (113433154): exportin-5 isoform X1 [K14289]
  XPO1 (113433449): exportin-1 isoform X1 [K14290]
  PHAX (113452412): phosphorylated adapter RNA export protein [K14291]
  KPNB1 (113442993): importin subunit beta-1 [K14293]
  PYM1 (113443172): partner of Y14 and mago [K14294]
  NUP50 (113437514): nuclear pore complex protein Nup50 [K14295]
  NUP153 (113435617): nuclear pore complex protein Nup153 [K14296]
  RAE1 (113434337): mRNA export factor isoform X1 [K14298]
  SEH1L (113435535): nucleoporin SEH1 [K14299]
  NUP133 (113439345): nuclear pore complex protein Nup133 [K14300]
  NUP107 (113435809): nuclear pore complex protein Nup107 [K14301]
  NUP37 (113455217): nucleoporin Nup37 [K14302]
  NUP160 (113441125): nuclear pore complex protein Nup160 isoform X1 [K14303]
  NUP85 (113437133): nuclear pore complex protein Nup85 isoform X1 [K14304]
  NUP43 (113439681): nucleoporin Nup43 [K14305]
  NUP62CL (113446800): nuclear pore complex protein Nup62 [K14306]
  NUP58 (113441655): nucleoporin p58/p45 [K14307]
  NUP54 (113447119): nuclear pore complex protein Nup54 [K14308]
  NUP93 (113445240): nuclear pore complex protein Nup93 [K14309]
  NUP205 (113434658): nuclear pore complex protein Nup205 [K14310]
  NUP188 (113443765): nuclear pore complex protein Nup188 [K14311]
  NUP155 (113446245): nuclear pore complex protein Nup155 [K14312]
  NUP35 (113434021): nuclear pore complex protein Nup53 [K14313]
  NUP210L (113451957): nuclear pore complex protein Nup210 [K14314]
  NUP210 (113452619): nuclear pore complex protein Nup210 [K14314]
  NDC1 (113440615): nucleoporin NDC1 [K14315]
  POM121 (113441463): nuclear pore complex protein Nup121 [K14316]
  NUP214 (113443999): nuclear pore complex protein Nup214 [K14317]
  NUP88 (113441421): nuclear pore complex protein Nup88 [K14318]
  RANGAP1 (113434003): Ran GTPase-activating protein 1 [K14319]
  AAAS (113445549): aladin [K14320]
  NUP42 (113440166): nucleoporin-like protein 2 [K14321]
  CASC3 (113447415): protein CASC3 [K14323]
  SAP18 (113441721): histone deacetylase complex subunit SAP18 [K14324]
  RNPS1 (113438705): RNA-binding protein with serine-rich domain 1 [K14325]
  UPF1 (113435306): regulator of nonsense transcripts 1 [K14326; EC 5.6.2.5, 5.6.2.3]
  UPF2 (113436361): regulator of nonsense transcripts 2 [K14327]
  UPF3B (113437774): regulator of nonsense transcripts 3 [K14328]
  UPF3A (113440798): regulator of nonsense transcripts 3 [K14328]
  KPNA6 (113437631): importin subunit alpha-7 [K15042]
  KPNA5 (113439543): importin subunit alpha-6 [K15042]
  KPNA7 (113438796): importin subunit alpha-8 isoform X1 [K15043]
  KPNA2 (113443126): importin subunit alpha-1 [K15043]
  TNPO3 (113451327): transportin-3 [K15436]
  CSE1L (113434373): exportin-2 [K18423]
  XPO7 (113445866): exportin-7 [K18460]
  113449725: ATP-dependent RNA helicase DDX19/DBP5 [K18655; EC 5.6.2.7]
  GLE1 (113443955): nucleoporin GLE1 [K18723]
  TNPO2 (113433629): transportin-2 [K18727]
  TNPO1 (113447789): transportin-1 [K18752]
  IPO8 (113448995): importin-8 [K18755]
  IPO4 (113448773): importin-4 [K20221]
  IPO5 (113441343): importin-5 [K20222]
  IPO7 (113440227): importin-7 [K20223]
  IPO9 (113434498): importin-9 [K20224]
  TMEM33 (113435772): transmembrane protein 33 [K20724]
  KPNA4 (113439797): importin subunit alpha-4/3 [K23583]
  KPNA3 (113440906): importin subunit alpha-4/3 [K23583]
  KPNA1 (113444491): importin subunit alpha-5 [K23940]
  AHCTF1 (113433110): protein ELYS [K25129]
  IPO11 (113447126): importin-11 [K25201]
  XPO4 (113441777): exportin-4 [K25203]
  XPO6 (113438679): exportin-6 [K25204]

Name of this pathway: Nucleocytoplasmic transport - Pseudonaja textilis (eastern brown snake)
KEGG pathway ptex03013
Class: Genetic Information Processing > Translation

The exchange of molecules between the nucleus and cytoplasm is mediated through nuclear pore complexes (NPCs) embedded in the nuclear envelope. The NPC is composed of highly conserved, distinct structural modules: the inner pore ring, the cytoplasmic and nuclear rings as well as the cytoplasmic filaments and the nuclear basket. Nuclear transport receptors (e.g. importins and exportins) mediate translocation of cargos through the NPC. Cargo proteins harbouring a nuclear export signal (NES) bind to exportins and Ran-GTP to form an export complex in the nucleoplasm. Nuclear export of bulk mRNA is provided by the non-karyopherin transport proteins TAP-p15 in a Ran-GTP-independent manner. Several EJC factors are known to function in mRNA export.
